Organism: Mariprofundus ferrinatatus. Proteins placed by automatic annotation (unreviewed entries).

Sub-pathway: D-alanine from L-alanine
Step 1 of 1: alanine racemase (EC 5.1.1.1). Genes: Ga0123462_0541 (A0A2K8L2T4)
  L-alanine = D-alanine [RHEA:20249]

Pathway: D-alanine biosynthesis (amino-acid biosynthesis) in Mariprofundus ferrinatatus.
